Phosphatidylinositol signaling system in Brettanomyces bruxellensis (part 2 of 2)
Subsystem of ecModel (Yeast-Species-GEMs, ec_Dekkera_bruxellensis_GEM), a genome-scale metabolic model of Brettanomyces bruxellensis. It holds 192 reactions and 17 genes.

102. PI 3-P phosphatase (1-16:0, 2-16:1), cell envelope, EC 3.1.3.-, 3.1.3.36
   H2O + 1-phosphatidyl-1D-myo-inositol 3-phosphate (1-16:0, 2-16:1) → 1-phosphatidyl-1D-myo-inositol (1-16:0, 2-16:1) + phosphate  (cell envelope)
   Genes: A0A3F2Y4D3_DEKBR or A0A3F2XY60_DEKBR

103. phosphatidylinositol 4-kinase (1-16:0, 2-16:1), cell envelope, EC 2.7.1.67
   ATP + 1-phosphatidyl-1D-myo-inositol (1-16:0, 2-16:1) → H+ + ADP + 1-phosphatidyl-1D-myo-inositol 4-phosphate (1-16:0, 2-16:1)  (cell envelope)
   Genes: A0A3F2Y260_DEKBR or A0A3F2Y1H5_DEKBR

104. PI 4-P 5-kinase (1-16:0, 2-16:1), cell envelope, EC 2.7.1.68
   ATP + 1-phosphatidyl-1D-myo-inositol 4-phosphate (1-16:0, 2-16:1) → H+ + ADP + 1-phosphatidyl-1D-myo-inositol 4,5-bisphosphate (1-16:0, 2-16:1)  (cell envelope)
   Genes: A0A3F2Y4J0_DEKBR

105. PI 4,5-P2 phosphatase (1-16:0, 2-16:1), cell envelope, EC 3.1.3.-, 3.1.3.36
   1-phosphatidyl-1D-myo-inositol 4,5-bisphosphate (1-16:0, 2-16:1) + H2O → 1-phosphatidyl-1D-myo-inositol 4-phosphate (1-16:0, 2-16:1) + phosphate  (cell envelope)
   Genes: A0A3F2Y4D3_DEKBR or A0A3F2XY60_DEKBR

106. PI 4-P phosphatase (1-16:0, 2-16:1), cell envelope, EC 3.1.3.-, 3.1.3.36
   1-phosphatidyl-1D-myo-inositol 4-phosphate (1-16:0, 2-16:1) + H2O → 1-phosphatidyl-1D-myo-inositol (1-16:0, 2-16:1) + phosphate  (cell envelope)
   Genes: A0A3F2Y4D3_DEKBR or A0A3F2XY60_DEKBR

107. PI 3,5-P2 phosphatase (1-16:1, 2-16:1), cell envelope, EC 3.1.3.-, 3.1.3.36
   H2O + 1-phosphatidyl-1D-myo-inositol 3,5-bisphosphate (1-16:1, 2-16:1) → phosphate + 1-phosphatidyl-1D-myo-inositol 3-phosphate (1-16:1, 2-16:1)  (cell envelope)
   Genes: A0A3F2Y4D3_DEKBR or A0A3F2XY60_DEKBR

108. PI 3-P phosphatase (1-16:1, 2-16:1), cell envelope, EC 3.1.3.-, 3.1.3.36
   H2O + 1-phosphatidyl-1D-myo-inositol 3-phosphate (1-16:1, 2-16:1) → 1-phosphatidyl-1D-myo-inositol (1-16:1, 2-16:1) + phosphate  (cell envelope)
   Genes: A0A3F2Y4D3_DEKBR or A0A3F2XY60_DEKBR

109. phosphatidylinositol 4-kinase (1-16:1, 2-16:1), cell envelope, EC 2.7.1.67
   ATP + 1-phosphatidyl-1D-myo-inositol (1-16:1, 2-16:1) → H+ + ADP + 1-phosphatidyl-1D-myo-inositol 4-phosphate (1-16:1, 2-16:1)  (cell envelope)
   Genes: A0A3F2Y260_DEKBR or A0A3F2Y1H5_DEKBR

110. PI 4-P 5-kinase (1-16:1, 2-16:1), cell envelope, EC 2.7.1.68
   ATP + 1-phosphatidyl-1D-myo-inositol 4-phosphate (1-16:1, 2-16:1) → H+ + ADP + 1-phosphatidyl-1D-myo-inositol 4,5-bisphosphate (1-16:1, 2-16:1)  (cell envelope)
   Genes: A0A3F2Y4J0_DEKBR

111. PI 4,5-P2 phosphatase (1-16:1, 2-16:1), cell envelope, EC 3.1.3.-, 3.1.3.36
   1-phosphatidyl-1D-myo-inositol 4,5-bisphosphate (1-16:1, 2-16:1) + H2O → 1-phosphatidyl-1D-myo-inositol 4-phosphate (1-16:1, 2-16:1) + phosphate  (cell envelope)
   Genes: A0A3F2Y4D3_DEKBR or A0A3F2XY60_DEKBR

112. PI 4-P phosphatase (1-16:1, 2-16:1), cell envelope, EC 3.1.3.-, 3.1.3.36
   1-phosphatidyl-1D-myo-inositol 4-phosphate (1-16:1, 2-16:1) + H2O → 1-phosphatidyl-1D-myo-inositol (1-16:1, 2-16:1) + phosphate  (cell envelope)
   Genes: A0A3F2Y4D3_DEKBR or A0A3F2XY60_DEKBR

113. PI 3,5-P2 phosphatase (1-18:0, 2-16:1), cell envelope, EC 3.1.3.-, 3.1.3.36
   H2O + 1-phosphatidyl-1D-myo-inositol 3,5-bisphosphate (1-18:0, 2-16:1) → phosphate + 1-phosphatidyl-1D-myo-inositol 3-phosphate (1-18:0, 2-16:1)  (cell envelope)
   Genes: A0A3F2Y4D3_DEKBR or A0A3F2XY60_DEKBR

114. PI 3-P phosphatase (1-18:0, 2-16:1), cell envelope, EC 3.1.3.-, 3.1.3.36
   H2O + 1-phosphatidyl-1D-myo-inositol 3-phosphate (1-18:0, 2-16:1) → 1-phosphatidyl-1D-myo-inositol (1-18:0, 2-16:1) + phosphate  (cell envelope)
   Genes: A0A3F2Y4D3_DEKBR or A0A3F2XY60_DEKBR

115. phosphatidylinositol 4-kinase (1-18:0, 2-16:1), cell envelope, EC 2.7.1.67
   ATP + 1-phosphatidyl-1D-myo-inositol (1-18:0, 2-16:1) → H+ + ADP + 1-phosphatidyl-1D-myo-inositol 4-phosphate (1-18:0, 2-16:1)  (cell envelope)
   Genes: A0A3F2Y260_DEKBR or A0A3F2Y1H5_DEKBR

116. PI 4-P 5-kinase (1-18:0, 2-16:1), cell envelope, EC 2.7.1.68
   ATP + 1-phosphatidyl-1D-myo-inositol 4-phosphate (1-18:0, 2-16:1) → H+ + ADP + 1-phosphatidyl-1D-myo-inositol 4,5-bisphosphate (1-18:0, 2-16:1)  (cell envelope)
   Genes: A0A3F2Y4J0_DEKBR

117. PI 4,5-P2 phosphatase (1-18:0, 2-16:1), cell envelope, EC 3.1.3.-, 3.1.3.36
   1-phosphatidyl-1D-myo-inositol 4,5-bisphosphate (1-18:0, 2-16:1) + H2O → 1-phosphatidyl-1D-myo-inositol 4-phosphate (1-18:0, 2-16:1) + phosphate  (cell envelope)
   Genes: A0A3F2Y4D3_DEKBR or A0A3F2XY60_DEKBR

118. PI 4-P phosphatase (1-18:0, 2-16:1), cell envelope, EC 3.1.3.-, 3.1.3.36
   1-phosphatidyl-1D-myo-inositol 4-phosphate (1-18:0, 2-16:1) + H2O → 1-phosphatidyl-1D-myo-inositol (1-18:0, 2-16:1) + phosphate  (cell envelope)
   Genes: A0A3F2Y4D3_DEKBR or A0A3F2XY60_DEKBR

119. PI 3,5-P2 phosphatase (1-18:1, 2-16:1), cell envelope, EC 3.1.3.-, 3.1.3.36
   H2O + 1-phosphatidyl-1D-myo-inositol 3,5-bisphosphate (1-18:1, 2-16:1) → phosphate + 1-phosphatidyl-1D-myo-inositol 3-phosphate (1-18:1, 2-16:1)  (cell envelope)
   Genes: A0A3F2Y4D3_DEKBR or A0A3F2XY60_DEKBR

120. PI 3-P phosphatase (1-18:1, 2-16:1), cell envelope, EC 3.1.3.-, 3.1.3.36
   H2O + 1-phosphatidyl-1D-myo-inositol 3-phosphate (1-18:1, 2-16:1) → 1-phosphatidyl-1D-myo-inositol (1-18:1, 2-16:1) + phosphate  (cell envelope)
   Genes: A0A3F2Y4D3_DEKBR or A0A3F2XY60_DEKBR

121. phosphatidylinositol 4-kinase (1-18:1, 2-16:1), cell envelope, EC 2.7.1.67
   ATP + 1-phosphatidyl-1D-myo-inositol (1-18:1, 2-16:1) → H+ + ADP + 1-phosphatidyl-1D-myo-inositol 4-phosphate (1-18:1, 2-16:1)  (cell envelope)
   Genes: A0A3F2Y260_DEKBR or A0A3F2Y1H5_DEKBR

122. PI 4-P 5-kinase (1-18:1, 2-16:1), cell envelope, EC 2.7.1.68
   ATP + 1-phosphatidyl-1D-myo-inositol 4-phosphate (1-18:1, 2-16:1) → H+ + ADP + 1-phosphatidyl-1D-myo-inositol 4,5-bisphosphate (1-18:1, 2-16:1)  (cell envelope)
   Genes: A0A3F2Y4J0_DEKBR

123. PI 4,5-P2 phosphatase (1-18:1, 2-16:1), cell envelope, EC 3.1.3.-, 3.1.3.36
   1-phosphatidyl-1D-myo-inositol 4,5-bisphosphate (1-18:1, 2-16:1) + H2O → 1-phosphatidyl-1D-myo-inositol 4-phosphate (1-18:1, 2-16:1) + phosphate  (cell envelope)
   Genes: A0A3F2Y4D3_DEKBR or A0A3F2XY60_DEKBR

124. PI 4-P phosphatase (1-18:1, 2-16:1), cell envelope, EC 3.1.3.-, 3.1.3.36
   1-phosphatidyl-1D-myo-inositol 4-phosphate (1-18:1, 2-16:1) + H2O → 1-phosphatidyl-1D-myo-inositol (1-18:1, 2-16:1) + phosphate  (cell envelope)
   Genes: A0A3F2Y4D3_DEKBR or A0A3F2XY60_DEKBR

125. PI 3,5-P2 phosphatase (1-16:0, 2-18:1), cell envelope, EC 3.1.3.-, 3.1.3.36
   H2O + 1-phosphatidyl-1D-myo-inositol 3,5-bisphosphate (1-16:0, 2-18:1) → phosphate + 1-phosphatidyl-1D-myo-inositol 3-phosphate (1-16:0, 2-18:1)  (cell envelope)
   Genes: A0A3F2Y4D3_DEKBR or A0A3F2XY60_DEKBR

126. PI 3-P phosphatase (1-16:0, 2-18:1), cell envelope, EC 3.1.3.-, 3.1.3.36
   H2O + 1-phosphatidyl-1D-myo-inositol 3-phosphate (1-16:0, 2-18:1) → 1-phosphatidyl-1D-myo-inositol (1-16:0, 2-18:1) + phosphate  (cell envelope)
   Genes: A0A3F2Y4D3_DEKBR or A0A3F2XY60_DEKBR

127. phosphatidylinositol 4-kinase (1-16:0, 2-18:1), cell envelope, EC 2.7.1.67
   ATP + 1-phosphatidyl-1D-myo-inositol (1-16:0, 2-18:1) → H+ + ADP + 1-phosphatidyl-1D-myo-inositol 4-phosphate (1-16:0, 2-18:1)  (cell envelope)
   Genes: A0A3F2Y260_DEKBR or A0A3F2Y1H5_DEKBR

128. PI 4-P 5-kinase (1-16:0, 2-18:1), cell envelope, EC 2.7.1.68
   ATP + 1-phosphatidyl-1D-myo-inositol 4-phosphate (1-16:0, 2-18:1) → H+ + ADP + 1-phosphatidyl-1D-myo-inositol 4,5-bisphosphate (1-16:0, 2-18:1)  (cell envelope)
   Genes: A0A3F2Y4J0_DEKBR

129. PI 4,5-P2 phosphatase (1-16:0, 2-18:1), cell envelope, EC 3.1.3.-, 3.1.3.36
   1-phosphatidyl-1D-myo-inositol 4,5-bisphosphate (1-16:0, 2-18:1) + H2O → 1-phosphatidyl-1D-myo-inositol 4-phosphate (1-16:0, 2-18:1) + phosphate  (cell envelope)
   Genes: A0A3F2Y4D3_DEKBR or A0A3F2XY60_DEKBR

130. PI 4-P phosphatase (1-16:0, 2-18:1), cell envelope, EC 3.1.3.-, 3.1.3.36
   1-phosphatidyl-1D-myo-inositol 4-phosphate (1-16:0, 2-18:1) + H2O → 1-phosphatidyl-1D-myo-inositol (1-16:0, 2-18:1) + phosphate  (cell envelope)
   Genes: A0A3F2Y4D3_DEKBR or A0A3F2XY60_DEKBR

131. PI 3,5-P2 phosphatase (1-16:1, 2-18:1), cell envelope, EC 3.1.3.-, 3.1.3.36
   H2O + 1-phosphatidyl-1D-myo-inositol 3,5-bisphosphate (1-16:1, 2-18:1) → phosphate + 1-phosphatidyl-1D-myo-inositol 3-phosphate (1-16:1, 2-18:1)  (cell envelope)
   Genes: A0A3F2Y4D3_DEKBR or A0A3F2XY60_DEKBR

132. PI 3-P phosphatase (1-16:1, 2-18:1), cell envelope, EC 3.1.3.-, 3.1.3.36
   H2O + 1-phosphatidyl-1D-myo-inositol 3-phosphate (1-16:1, 2-18:1) → 1-phosphatidyl-1D-myo-inositol (1-16:1, 2-18:1) + phosphate  (cell envelope)
   Genes: A0A3F2Y4D3_DEKBR or A0A3F2XY60_DEKBR

133. phosphatidylinositol 4-kinase (1-16:1, 2-18:1), cell envelope, EC 2.7.1.67
   ATP + 1-phosphatidyl-1D-myo-inositol (1-16:1, 2-18:1) → H+ + ADP + 1-phosphatidyl-1D-myo-inositol 4-phosphate (1-16:1, 2-18:1)  (cell envelope)
   Genes: A0A3F2Y260_DEKBR or A0A3F2Y1H5_DEKBR

134. PI 4-P 5-kinase (1-16:1, 2-18:1), cell envelope, EC 2.7.1.68
   ATP + 1-phosphatidyl-1D-myo-inositol 4-phosphate (1-16:1, 2-18:1) → H+ + ADP + 1-phosphatidyl-1D-myo-inositol 4,5-bisphosphate (1-16:1, 2-18:1)  (cell envelope)
   Genes: A0A3F2Y4J0_DEKBR

135. PI 4,5-P2 phosphatase (1-16:1, 2-18:1), cell envelope, EC 3.1.3.-, 3.1.3.36
   1-phosphatidyl-1D-myo-inositol 4,5-bisphosphate (1-16:1, 2-18:1) + H2O → 1-phosphatidyl-1D-myo-inositol 4-phosphate (1-16:1, 2-18:1) + phosphate  (cell envelope)
   Genes: A0A3F2Y4D3_DEKBR or A0A3F2XY60_DEKBR

136. PI 4-P phosphatase (1-16:1, 2-18:1), cell envelope, EC 3.1.3.-, 3.1.3.36
   1-phosphatidyl-1D-myo-inositol 4-phosphate (1-16:1, 2-18:1) + H2O → 1-phosphatidyl-1D-myo-inositol (1-16:1, 2-18:1) + phosphate  (cell envelope)
   Genes: A0A3F2Y4D3_DEKBR or A0A3F2XY60_DEKBR

137. PI 3,5-P2 phosphatase (1-18:0, 2-18:1), cell envelope, EC 3.1.3.-, 3.1.3.36
   H2O + 1-phosphatidyl-1D-myo-inositol 3,5-bisphosphate (1-18:0, 2-18:1) → phosphate + 1-phosphatidyl-1D-myo-inositol 3-phosphate (1-18:0, 2-18:1)  (cell envelope)
   Genes: A0A3F2Y4D3_DEKBR or A0A3F2XY60_DEKBR

138. PI 3-P phosphatase (1-18:0, 2-18:1), cell envelope, EC 3.1.3.-, 3.1.3.36
   H2O + 1-phosphatidyl-1D-myo-inositol 3-phosphate (1-18:0, 2-18:1) → 1-phosphatidyl-1D-myo-inositol (1-18:0, 2-18:1) + phosphate  (cell envelope)
   Genes: A0A3F2Y4D3_DEKBR or A0A3F2XY60_DEKBR

139. phosphatidylinositol 4-kinase (1-18:0, 2-18:1), cell envelope, EC 2.7.1.67
   ATP + 1-phosphatidyl-1D-myo-inositol (1-18:0, 2-18:1) → H+ + ADP + 1-phosphatidyl-1D-myo-inositol 4-phosphate (1-18:0, 2-18:1)  (cell envelope)
   Genes: A0A3F2Y260_DEKBR or A0A3F2Y1H5_DEKBR

140. PI 4-P 5-kinase (1-18:0, 2-18:1), cell envelope, EC 2.7.1.68
   ATP + 1-phosphatidyl-1D-myo-inositol 4-phosphate (1-18:0, 2-18:1) → H+ + ADP + 1-phosphatidyl-1D-myo-inositol 4,5-bisphosphate (1-18:0, 2-18:1)  (cell envelope)
   Genes: A0A3F2Y4J0_DEKBR

141. PI 4,5-P2 phosphatase (1-18:0, 2-18:1), cell envelope, EC 3.1.3.-, 3.1.3.36
   1-phosphatidyl-1D-myo-inositol 4,5-bisphosphate (1-18:0, 2-18:1) + H2O → 1-phosphatidyl-1D-myo-inositol 4-phosphate (1-18:0, 2-18:1) + phosphate  (cell envelope)
   Genes: A0A3F2Y4D3_DEKBR or A0A3F2XY60_DEKBR

142. PI 4-P phosphatase (1-18:0, 2-18:1), cell envelope, EC 3.1.3.-, 3.1.3.36
   1-phosphatidyl-1D-myo-inositol 4-phosphate (1-18:0, 2-18:1) + H2O → 1-phosphatidyl-1D-myo-inositol (1-18:0, 2-18:1) + phosphate  (cell envelope)
   Genes: A0A3F2Y4D3_DEKBR or A0A3F2XY60_DEKBR

143. PI 3,5-P2 phosphatase (1-18:1, 2-18:1), cell envelope, EC 3.1.3.-, 3.1.3.36
   H2O + 1-phosphatidyl-1D-myo-inositol 3,5-bisphosphate (1-18:1, 2-18:1) → phosphate + 1-phosphatidyl-1D-myo-inositol 3-phosphate (1-18:1, 2-18:1)  (cell envelope)
   Genes: A0A3F2Y4D3_DEKBR or A0A3F2XY60_DEKBR

144. PI 3-P phosphatase (1-18:1, 2-18:1), cell envelope, EC 3.1.3.-, 3.1.3.36
   H2O + 1-phosphatidyl-1D-myo-inositol 3-phosphate (1-18:1, 2-18:1) → 1-phosphatidyl-1D-myo-inositol (1-18:1, 2-18:1) + phosphate  (cell envelope)
   Genes: A0A3F2Y4D3_DEKBR or A0A3F2XY60_DEKBR

145. phosphatidylinositol 4-kinase (1-18:1, 2-18:1), cell envelope, EC 2.7.1.67
   ATP + 1-phosphatidyl-1D-myo-inositol (1-18:1, 2-18:1) → H+ + ADP + 1-phosphatidyl-1D-myo-inositol 4-phosphate (1-18:1, 2-18:1)  (cell envelope)
   Genes: A0A3F2Y260_DEKBR or A0A3F2Y1H5_DEKBR

146. PI 4-P 5-kinase (1-18:1, 2-18:1), cell envelope, EC 2.7.1.68
   ATP + 1-phosphatidyl-1D-myo-inositol 4-phosphate (1-18:1, 2-18:1) → H+ + ADP + 1-phosphatidyl-1D-myo-inositol 4,5-bisphosphate (1-18:1, 2-18:1)  (cell envelope)
   Genes: A0A3F2Y4J0_DEKBR

147. PI 4,5-P2 phosphatase (1-18:1, 2-18:1), cell envelope, EC 3.1.3.-, 3.1.3.36
   1-phosphatidyl-1D-myo-inositol 4,5-bisphosphate (1-18:1, 2-18:1) + H2O → 1-phosphatidyl-1D-myo-inositol 4-phosphate (1-18:1, 2-18:1) + phosphate  (cell envelope)
   Genes: A0A3F2Y4D3_DEKBR or A0A3F2XY60_DEKBR

148. PI 4-P phosphatase (1-18:1, 2-18:1), cell envelope, EC 3.1.3.-, 3.1.3.36
   1-phosphatidyl-1D-myo-inositol 4-phosphate (1-18:1, 2-18:1) + H2O → 1-phosphatidyl-1D-myo-inositol (1-18:1, 2-18:1) + phosphate  (cell envelope)
   Genes: A0A3F2Y4D3_DEKBR or A0A3F2XY60_DEKBR

149. PI 3,5-P2 phosphatase (1-16:0, 2-16:1), cytoplasm, EC 3.1.3.-, 3.1.3.36
   H2O + 1-phosphatidyl-1D-myo-inositol 3,5-bisphosphate (1-16:0, 2-16:1) → phosphate + 1-phosphatidyl-1D-myo-inositol 3-phosphate (1-16:0, 2-16:1)  (cytoplasm)
   Genes: A0A3F2Y4D3_DEKBR or A0A3F2XY60_DEKBR

150. PI 3-P phosphatase (1-16:0, 2-16:1), cytoplasm, EC 3.1.3.-, 3.1.3.36, 3.1.3.64
   H2O + 1-phosphatidyl-1D-myo-inositol 3-phosphate (1-16:0, 2-16:1) → phosphate + 1-phosphatidyl-1D-myo-inositol (1-16:0, 2-16:1)  (cytoplasm)
   Genes: A0A3F2Y4D3_DEKBR or A0A3F2YAD5_DEKBR or A0A3F2XY60_DEKBR or A0A3F2Y9B3_DEKBR

151. PI 3,5-P2 phosphatase (1-16:1, 2-16:1), cytoplasm, EC 3.1.3.-, 3.1.3.36
   H2O + 1-phosphatidyl-1D-myo-inositol 3,5-bisphosphate (1-16:1, 2-16:1) → phosphate + 1-phosphatidyl-1D-myo-inositol 3-phosphate (1-16:1, 2-16:1)  (cytoplasm)
   Genes: A0A3F2Y4D3_DEKBR or A0A3F2XY60_DEKBR

152. PI 3-P phosphatase (1-16:1, 2-16:1), cytoplasm, EC 3.1.3.-, 3.1.3.36, 3.1.3.64
   H2O + 1-phosphatidyl-1D-myo-inositol 3-phosphate (1-16:1, 2-16:1) → phosphate + 1-phosphatidyl-1D-myo-inositol (1-16:1, 2-16:1)  (cytoplasm)
   Genes: A0A3F2Y4D3_DEKBR or A0A3F2YAD5_DEKBR or A0A3F2XY60_DEKBR or A0A3F2Y9B3_DEKBR

153. PI 3,5-P2 phosphatase (1-18:0, 2-16:1), cytoplasm, EC 3.1.3.-, 3.1.3.36
   H2O + 1-phosphatidyl-1D-myo-inositol 3,5-bisphosphate (1-18:0, 2-16:1) → phosphate + 1-phosphatidyl-1D-myo-inositol 3-phosphate (1-18:0, 2-16:1)  (cytoplasm)
   Genes: A0A3F2Y4D3_DEKBR or A0A3F2XY60_DEKBR

154. PI 3-P phosphatase (1-18:0, 2-16:1), cytoplasm, EC 3.1.3.-, 3.1.3.36, 3.1.3.64
   H2O + 1-phosphatidyl-1D-myo-inositol 3-phosphate (1-18:0, 2-16:1) → phosphate + 1-phosphatidyl-1D-myo-inositol (1-18:0, 2-16:1)  (cytoplasm)
   Genes: A0A3F2Y4D3_DEKBR or A0A3F2YAD5_DEKBR or A0A3F2XY60_DEKBR or A0A3F2Y9B3_DEKBR

155. PI 3,5-P2 phosphatase (1-18:1, 2-16:1), cytoplasm, EC 3.1.3.-, 3.1.3.36
   H2O + 1-phosphatidyl-1D-myo-inositol 3,5-bisphosphate (1-18:1, 2-16:1) → phosphate + 1-phosphatidyl-1D-myo-inositol 3-phosphate (1-18:1, 2-16:1)  (cytoplasm)
   Genes: A0A3F2Y4D3_DEKBR or A0A3F2XY60_DEKBR

156. PI 3-P phosphatase (1-18:1, 2-16:1), cytoplasm, EC 3.1.3.-, 3.1.3.36, 3.1.3.64
   H2O + 1-phosphatidyl-1D-myo-inositol 3-phosphate (1-18:1, 2-16:1) → phosphate + 1-phosphatidyl-1D-myo-inositol (1-18:1, 2-16:1)  (cytoplasm)
   Genes: A0A3F2Y4D3_DEKBR or A0A3F2YAD5_DEKBR or A0A3F2XY60_DEKBR or A0A3F2Y9B3_DEKBR

157. PI 3,5-P2 phosphatase (1-16:0, 2-18:1), cytoplasm, EC 3.1.3.-, 3.1.3.36
   H2O + 1-phosphatidyl-1D-myo-inositol 3,5-bisphosphate (1-16:0, 2-18:1) → phosphate + 1-phosphatidyl-1D-myo-inositol 3-phosphate (1-16:0, 2-18:1)  (cytoplasm)
   Genes: A0A3F2Y4D3_DEKBR or A0A3F2XY60_DEKBR

158. PI 3-P phosphatase (1-16:0, 2-18:1), cytoplasm, EC 3.1.3.-, 3.1.3.36, 3.1.3.64
   H2O + 1-phosphatidyl-1D-myo-inositol 3-phosphate (1-16:0, 2-18:1) → phosphate + 1-phosphatidyl-1D-myo-inositol (1-16:0, 2-18:1)  (cytoplasm)
   Genes: A0A3F2Y4D3_DEKBR or A0A3F2YAD5_DEKBR or A0A3F2XY60_DEKBR or A0A3F2Y9B3_DEKBR

159. PI 3,5-P2 phosphatase (1-16:1, 2-18:1), cytoplasm, EC 3.1.3.-, 3.1.3.36
   H2O + 1-phosphatidyl-1D-myo-inositol 3,5-bisphosphate (1-16:1, 2-18:1) → phosphate + 1-phosphatidyl-1D-myo-inositol 3-phosphate (1-16:1, 2-18:1)  (cytoplasm)
   Genes: A0A3F2Y4D3_DEKBR or A0A3F2XY60_DEKBR

160. PI 3-P phosphatase (1-16:1, 2-18:1), cytoplasm, EC 3.1.3.-, 3.1.3.36, 3.1.3.64
   H2O + 1-phosphatidyl-1D-myo-inositol 3-phosphate (1-16:1, 2-18:1) → phosphate + 1-phosphatidyl-1D-myo-inositol (1-16:1, 2-18:1)  (cytoplasm)
   Genes: A0A3F2Y4D3_DEKBR or A0A3F2YAD5_DEKBR or A0A3F2XY60_DEKBR or A0A3F2Y9B3_DEKBR

161. PI 3,5-P2 phosphatase (1-18:0, 2-18:1), cytoplasm, EC 3.1.3.-, 3.1.3.36
   H2O + 1-phosphatidyl-1D-myo-inositol 3,5-bisphosphate (1-18:0, 2-18:1) → phosphate + 1-phosphatidyl-1D-myo-inositol 3-phosphate (1-18:0, 2-18:1)  (cytoplasm)
   Genes: A0A3F2Y4D3_DEKBR or A0A3F2XY60_DEKBR

162. PI 3-P phosphatase (1-18:0, 2-18:1), cytoplasm, EC 3.1.3.-, 3.1.3.36, 3.1.3.64
   H2O + 1-phosphatidyl-1D-myo-inositol 3-phosphate (1-18:0, 2-18:1) → phosphate + 1-phosphatidyl-1D-myo-inositol (1-18:0, 2-18:1)  (cytoplasm)
   Genes: A0A3F2Y4D3_DEKBR or A0A3F2YAD5_DEKBR or A0A3F2XY60_DEKBR or A0A3F2Y9B3_DEKBR

163. PI 3,5-P2 phosphatase (1-18:1, 2-18:1), cytoplasm, EC 3.1.3.-, 3.1.3.36
   H2O + 1-phosphatidyl-1D-myo-inositol 3,5-bisphosphate (1-18:1, 2-18:1) → phosphate + 1-phosphatidyl-1D-myo-inositol 3-phosphate (1-18:1, 2-18:1)  (cytoplasm)
   Genes: A0A3F2Y4D3_DEKBR or A0A3F2XY60_DEKBR

164. PI 3-P phosphatase (1-18:1, 2-18:1), cytoplasm, EC 3.1.3.-, 3.1.3.36, 3.1.3.64
   H2O + 1-phosphatidyl-1D-myo-inositol 3-phosphate (1-18:1, 2-18:1) → phosphate + 1-phosphatidyl-1D-myo-inositol (1-18:1, 2-18:1)  (cytoplasm)
   Genes: A0A3F2Y4D3_DEKBR or A0A3F2YAD5_DEKBR or A0A3F2XY60_DEKBR or A0A3F2Y9B3_DEKBR

165. PI 4,5-P2 phosphatase (1-16:0, 2-16:1), cytoplasm, EC 3.1.3.-, 3.1.3.36
   H2O + 1-phosphatidyl-1D-myo-inositol 4,5-bisphosphate (1-16:0, 2-16:1) → phosphate + 1-phosphatidyl-1D-myo-inositol 4-phosphate (1-16:0, 2-16:1)  (cytoplasm)
   Genes: A0A3F2Y4D3_DEKBR or A0A3F2XY60_DEKBR

166. PI 4-P phosphatase (1-16:0, 2-16:1), cytoplasm, EC 3.1.3.-, 3.1.3.36
   H2O + 1-phosphatidyl-1D-myo-inositol 4-phosphate (1-16:0, 2-16:1) → phosphate + 1-phosphatidyl-1D-myo-inositol (1-16:0, 2-16:1)  (cytoplasm)
   Genes: A0A3F2Y4D3_DEKBR or A0A3F2XY60_DEKBR

167. PI 4,5-P2 phosphatase (1-16:1, 2-16:1), cytoplasm, EC 3.1.3.-, 3.1.3.36
   H2O + 1-phosphatidyl-1D-myo-inositol 4,5-bisphosphate (1-16:1, 2-16:1) → phosphate + 1-phosphatidyl-1D-myo-inositol 4-phosphate (1-16:1, 2-16:1)  (cytoplasm)
   Genes: A0A3F2Y4D3_DEKBR or A0A3F2XY60_DEKBR

168. PI 4-P phosphatase (1-16:1, 2-16:1), cytoplasm, EC 3.1.3.-, 3.1.3.36
   H2O + 1-phosphatidyl-1D-myo-inositol 4-phosphate (1-16:1, 2-16:1) → phosphate + 1-phosphatidyl-1D-myo-inositol (1-16:1, 2-16:1)  (cytoplasm)
   Genes: A0A3F2Y4D3_DEKBR or A0A3F2XY60_DEKBR

169. PI 4,5-P2 phosphatase (1-18:0, 2-16:1), cytoplasm, EC 3.1.3.-, 3.1.3.36
   H2O + 1-phosphatidyl-1D-myo-inositol 4,5-bisphosphate (1-18:0, 2-16:1) → phosphate + 1-phosphatidyl-1D-myo-inositol 4-phosphate (1-18:0, 2-16:1)  (cytoplasm)
   Genes: A0A3F2Y4D3_DEKBR or A0A3F2XY60_DEKBR

170. PI 4-P phosphatase (1-18:0, 2-16:1), cytoplasm, EC 3.1.3.-, 3.1.3.36
   H2O + 1-phosphatidyl-1D-myo-inositol 4-phosphate (1-18:0, 2-16:1) → phosphate + 1-phosphatidyl-1D-myo-inositol (1-18:0, 2-16:1)  (cytoplasm)
   Genes: A0A3F2Y4D3_DEKBR or A0A3F2XY60_DEKBR

171. PI 4,5-P2 phosphatase (1-18:1, 2-16:1), cytoplasm, EC 3.1.3.-, 3.1.3.36
   H2O + 1-phosphatidyl-1D-myo-inositol 4,5-bisphosphate (1-18:1, 2-16:1) → phosphate + 1-phosphatidyl-1D-myo-inositol 4-phosphate (1-18:1, 2-16:1)  (cytoplasm)
   Genes: A0A3F2Y4D3_DEKBR or A0A3F2XY60_DEKBR

172. PI 4-P phosphatase (1-18:1, 2-16:1), cytoplasm, EC 3.1.3.-, 3.1.3.36
   H2O + 1-phosphatidyl-1D-myo-inositol 4-phosphate (1-18:1, 2-16:1) → phosphate + 1-phosphatidyl-1D-myo-inositol (1-18:1, 2-16:1)  (cytoplasm)
   Genes: A0A3F2Y4D3_DEKBR or A0A3F2XY60_DEKBR

173. PI 4,5-P2 phosphatase (1-16:0, 2-18:1), cytoplasm, EC 3.1.3.-, 3.1.3.36
   H2O + 1-phosphatidyl-1D-myo-inositol 4,5-bisphosphate (1-16:0, 2-18:1) → phosphate + 1-phosphatidyl-1D-myo-inositol 4-phosphate (1-16:0, 2-18:1)  (cytoplasm)
   Genes: A0A3F2Y4D3_DEKBR or A0A3F2XY60_DEKBR

174. PI 4-P phosphatase (1-16:0, 2-18:1), cytoplasm, EC 3.1.3.-, 3.1.3.36
   H2O + 1-phosphatidyl-1D-myo-inositol 4-phosphate (1-16:0, 2-18:1) → phosphate + 1-phosphatidyl-1D-myo-inositol (1-16:0, 2-18:1)  (cytoplasm)
   Genes: A0A3F2Y4D3_DEKBR or A0A3F2XY60_DEKBR

175. PI 4,5-P2 phosphatase (1-16:1, 2-18:1), cytoplasm, EC 3.1.3.-, 3.1.3.36
   H2O + 1-phosphatidyl-1D-myo-inositol 4,5-bisphosphate (1-16:1, 2-18:1) → phosphate + 1-phosphatidyl-1D-myo-inositol 4-phosphate (1-16:1, 2-18:1)  (cytoplasm)
   Genes: A0A3F2Y4D3_DEKBR or A0A3F2XY60_DEKBR

176. PI 4-P phosphatase (1-16:1, 2-18:1), cytoplasm, EC 3.1.3.-, 3.1.3.36
   H2O + 1-phosphatidyl-1D-myo-inositol 4-phosphate (1-16:1, 2-18:1) → phosphate + 1-phosphatidyl-1D-myo-inositol (1-16:1, 2-18:1)  (cytoplasm)
   Genes: A0A3F2Y4D3_DEKBR or A0A3F2XY60_DEKBR

177. PI 4,5-P2 phosphatase (1-18:0, 2-18:1), cytoplasm, EC 3.1.3.-, 3.1.3.36
   H2O + 1-phosphatidyl-1D-myo-inositol 4,5-bisphosphate (1-18:0, 2-18:1) → phosphate + 1-phosphatidyl-1D-myo-inositol 4-phosphate (1-18:0, 2-18:1)  (cytoplasm)
   Genes: A0A3F2Y4D3_DEKBR or A0A3F2XY60_DEKBR

178. PI 4-P phosphatase (1-18:0, 2-18:1), cytoplasm, EC 3.1.3.-, 3.1.3.36
   H2O + 1-phosphatidyl-1D-myo-inositol 4-phosphate (1-18:0, 2-18:1) → phosphate + 1-phosphatidyl-1D-myo-inositol (1-18:0, 2-18:1)  (cytoplasm)
   Genes: A0A3F2Y4D3_DEKBR or A0A3F2XY60_DEKBR

179. PI 4,5-P2 phosphatase (1-18:1, 2-18:1), cytoplasm, EC 3.1.3.-, 3.1.3.36
   H2O + 1-phosphatidyl-1D-myo-inositol 4,5-bisphosphate (1-18:1, 2-18:1) → phosphate + 1-phosphatidyl-1D-myo-inositol 4-phosphate (1-18:1, 2-18:1)  (cytoplasm)
   Genes: A0A3F2Y4D3_DEKBR or A0A3F2XY60_DEKBR

180. PI 4-P phosphatase (1-18:1, 2-18:1), cytoplasm, EC 3.1.3.-, 3.1.3.36
   H2O + 1-phosphatidyl-1D-myo-inositol 4-phosphate (1-18:1, 2-18:1) → phosphate + 1-phosphatidyl-1D-myo-inositol (1-18:1, 2-18:1)  (cytoplasm)
   Genes: A0A3F2Y4D3_DEKBR or A0A3F2XY60_DEKBR

181. 4PP-IP5 pyrophosphorylation to 4,5-PP2-IP4 (No1)
   4-diphospho-1D-myo-inositol pentakisphosphate + ATP + 2 H+ + 1.3323e-07 prot_A0A3F2XX72 → 4,5-bis(diphospho)-1D-myo-inositol tetrakisphosphate + ADP + H2O  (cytoplasm)
   Genes: A0A3F2XX72_DEKBR

182. 5-diphosphoinositol-1,2,3,4,6-pentakisphosphate synthase (No1)
   ATP + H+ + myo-inositol hexakisphosphate + 1.3323e-07 prot_A0A3F2XX72 → 5-diphospho-1D-myo-inositol pentakisphosphate + ADP  (cytoplasm)
   Genes: A0A3F2XX72_DEKBR

183. 6PP-IP5 pyrophosphorylation to 5,6-PP2-IP4 (No1)
   6-diphospho-1D-myo-inositol pentakisphosphate + ATP + 2 H+ + 1.3323e-07 prot_A0A3F2XX72 → 5,6-bis(diphospho)-1D-myo-inositol tetrakisphosphate + ADP + H2O  (cytoplasm)
   Genes: A0A3F2XX72_DEKBR

184. diphosphoinositol-1,3,4,6-tetrakisphosphate synthase (No1)
   ATP + 5 H+ + myo-inositol 1,3,4,5,6-pentakisphosphate + 2 phosphate + 1.3323e-07 prot_A0A3F2XX72 → 5,6-bis(diphospho)-1D-myo-inositol tetrakisphosphate + ADP + 2 H2O  (cytoplasm)
   Genes: A0A3F2XX72_DEKBR

185. PI synthase (1-16:0, 2-16:1), ER membrane (No1)
   CDP-diacylglycerol (1-16:0, 2-16:1) [endoplasmic reticulum membrane] + myo-inositol [endoplasmic reticulum membrane] + 1.9841e-05 prot_A0A3F2Y5D6 [cytoplasm] → H+ [endoplasmic reticulum membrane] + CMP [endoplasmic reticulum membrane] + 1-phosphatidyl-1D-myo-inositol (1-16:0, 2-16:1) [endoplasmic reticulum membrane]
   Genes: A0A3F2Y5D6_DEKBR

186. PI synthase (1-16:1, 2-16:1), ER membrane (No1)
   CDP-diacylglycerol (1-16:1, 2-16:1) [endoplasmic reticulum membrane] + myo-inositol [endoplasmic reticulum membrane] + 1.9841e-05 prot_A0A3F2Y5D6 [cytoplasm] → H+ [endoplasmic reticulum membrane] + CMP [endoplasmic reticulum membrane] + 1-phosphatidyl-1D-myo-inositol (1-16:1, 2-16:1) [endoplasmic reticulum membrane]
   Genes: A0A3F2Y5D6_DEKBR

187. PI synthase (1-18:0, 2-16:1), ER membrane (No1)
   CDP-diacylglycerol (1-18:0, 2-16:1) [endoplasmic reticulum membrane] + myo-inositol [endoplasmic reticulum membrane] + 1.9841e-05 prot_A0A3F2Y5D6 [cytoplasm] → H+ [endoplasmic reticulum membrane] + CMP [endoplasmic reticulum membrane] + 1-phosphatidyl-1D-myo-inositol (1-18:0, 2-16:1) [endoplasmic reticulum membrane]
   Genes: A0A3F2Y5D6_DEKBR

188. PI synthase (1-18:1, 2-16:1), ER membrane (No1)
   CDP-diacylglycerol (1-18:1, 2-16:1) [endoplasmic reticulum membrane] + myo-inositol [endoplasmic reticulum membrane] + 1.9841e-05 prot_A0A3F2Y5D6 [cytoplasm] → H+ [endoplasmic reticulum membrane] + CMP [endoplasmic reticulum membrane] + 1-phosphatidyl-1D-myo-inositol (1-18:1, 2-16:1) [endoplasmic reticulum membrane]
   Genes: A0A3F2Y5D6_DEKBR

189. PI synthase (1-16:0, 2-18:1), ER membrane (No1)
   CDP-diacylglycerol (1-16:0, 2-18:1) [endoplasmic reticulum membrane] + myo-inositol [endoplasmic reticulum membrane] + 1.9841e-05 prot_A0A3F2Y5D6 [cytoplasm] → H+ [endoplasmic reticulum membrane] + CMP [endoplasmic reticulum membrane] + 1-phosphatidyl-1D-myo-inositol (1-16:0, 2-18:1) [endoplasmic reticulum membrane]
   Genes: A0A3F2Y5D6_DEKBR

190. PI synthase (1-16:1, 2-18:1), ER membrane (No1)
   CDP-diacylglycerol (1-16:1, 2-18:1) [endoplasmic reticulum membrane] + myo-inositol [endoplasmic reticulum membrane] + 1.9841e-05 prot_A0A3F2Y5D6 [cytoplasm] → H+ [endoplasmic reticulum membrane] + CMP [endoplasmic reticulum membrane] + 1-phosphatidyl-1D-myo-inositol (1-16:1, 2-18:1) [endoplasmic reticulum membrane]
   Genes: A0A3F2Y5D6_DEKBR

191. PI synthase (1-18:0, 2-18:1), ER membrane (No1)
   CDP-diacylglycerol (1-18:0, 2-18:1) [endoplasmic reticulum membrane] + myo-inositol [endoplasmic reticulum membrane] + 1.9841e-05 prot_A0A3F2Y5D6 [cytoplasm] → H+ [endoplasmic reticulum membrane] + CMP [endoplasmic reticulum membrane] + 1-phosphatidyl-1D-myo-inositol (1-18:0, 2-18:1) [endoplasmic reticulum membrane]
   Genes: A0A3F2Y5D6_DEKBR

192. PI synthase (1-18:1, 2-18:1), ER membrane (No1)
   CDP-diacylglycerol (1-18:1, 2-18:1) [endoplasmic reticulum membrane] + myo-inositol [endoplasmic reticulum membrane] + 1.9841e-05 prot_A0A3F2Y5D6 [cytoplasm] → H+ [endoplasmic reticulum membrane] + CMP [endoplasmic reticulum membrane] + 1-phosphatidyl-1D-myo-inositol (1-18:1, 2-18:1) [endoplasmic reticulum membrane]
   Genes: A0A3F2Y5D6_DEKBR